L-fucose degradation in Anaerocolumna jejuensis DSM 15929

Class: Carbohydrate degradation. Proteins placed by automatic annotation (unreviewed entries).

Sub-pathway: L-lactaldehyde and glycerone phosphate from L-fucose
Step 1 of 3: L-fucose isomerase (EC 5.3.1.25). Genes: fucI (SAMN02745136_01405, A0A1M6NQI2), fucI (SAMN02745136_02826, A0A1M6TJN1)
  L-fucose = L-fuculose [RHEA:17233]
